GMP biosynthesis in Paramaledivibacter caminithermalis DSM 15212

Class: Purine metabolism. Proteins placed by automatic annotation (unreviewed entries).

Sub-pathway: GMP from XMP (L-Gln route)
Step 1 of 1: GMP synthase (glutamine-hydrolyzing) (EC 6.3.5.2). Genes: guaA (SAMN02745912_02614, A0A1M6QK25)
  XMP + L-glutamine + ATP + H2O = GMP + L-glutamate + AMP + diphosphate + 2 H(+) [RHEA:11680]
